Isoleucine, leucine, valine biosynthesis in Couchioplanes caeruleus TL65

Genome GCF_023499255.1 (Actinomycetota); 10 of 11 orthologous groups present.

- IlvA, Threonine deaminase (COG1171; EC 4.3.1.19): COUCH_RS30630 (WP_249608675.1, 304 aa), COUCH_RS34140 (WP_249609279.1, 407 aa)
  L-threonine = 2-oxobutanoate + NH4(+)
- IlvB, Acetolactate synthase large subunit (COG0028; EC 2.2.1.6): COUCH_RS07460 (WP_249611357.1, 540 aa), COUCH_RS07635 (WP_249611387.1, 610 aa), COUCH_RS23085 (WP_249607271.1, 597 aa), COUCH_RS26875 (WP_249607990.1, 587 aa), COUCH_RS33545 (WP_249609185.1, 762 aa)
  2 pyruvate + H(+) = (2S)-2-acetolactate + CO2
- IlvH, Acetolactate synthase small subunit (COG0440; EC 2.2.1.6): COUCH_RS07630 (WP_199511952.1, 171 aa)
  2 pyruvate + H(+) = (2S)-2-acetolactate + CO2
- IlvC, Ketol-acid reductoisomerase (COG0059; EC 1.1.1.86): COUCH_RS07625 (WP_249611386.1, 337 aa)
  (1) (2R)-2,3-dihydroxy-3-methylbutanoate + NADP(+) = (2S)-2-acetolactate + NADPH + H(+). (2) (2R,3R)-2,3-dihydroxy-3-methylpentanoate + NADP(+) = (S)-2-ethyl-2-hydroxy-3-oxobutanoate + NADPH + H(+)
- IlvD, Dihydroxyacid dehydratase (COG0129; EC 4.2.1.9): COUCH_RS07645 (WP_249611388.1, 615 aa), COUCH_RS27460 (WP_249608105.1, 571 aa)
  (2R)-2,3-dihydroxy-3-methylbutanoate = 3-methyl-2-oxobutanoate + H2O
- LeuA, Isopropylmalate synthase (COG0119; EC 2.3.3.13): COUCH_RS00845 (WP_249610208.1, 297 aa), COUCH_RS02345 (WP_249610467.1, 579 aa), COUCH_RS07680 (WP_249611393.1, 528 aa)
  3-methyl-2-oxobutanoate + acetyl-CoA + H2O = (2S)-2-isopropylmalate + CoA + H(+)
- LeuC, 3-isopropylmalate dehydratase large subunit (COG0065; EC 4.2.1.33): COUCH_RS07790 (WP_249611411.1, 480 aa)
  (2R,3S)-3-isopropylmalate = (2S)-2-isopropylmalate
- LeuD, 3-isopropylmalate dehydratase small subunit (COG0066; EC 4.2.1.33): COUCH_RS07795 (WP_249611412.1, 195 aa)
  (2R,3S)-3-isopropylmalate = (2S)-2-isopropylmalate
- IlvE, Branched-chain amino acid aminotransferase (COG0115; EC 2.6.1.42): COUCH_RS03285 (WP_249610624.1, 264 aa), COUCH_RS07670 (WP_249611391.1, 365 aa), COUCH_RS18120 (WP_249613274.1, 260 aa)
  L-leucine + 2-oxoglutarate = 4-methyl-2-oxopentanoate + L-glutamate
- AspB, Alanine aminotransferase (COG0436; EC 2.6.1.2): COUCH_RS05180 (WP_249613572.1, 364 aa), COUCH_RS28260 (WP_249608257.1, 402 aa), COUCH_RS34975 (WP_275980151.1, 391 aa)
  L-alanine + 2-oxoglutarate = pyruvate + L-glutamate
Not found in this genome: TyrB (COG1448)
